Pentose and glucuronate interconversion in Caulobacter vibrioides NA1000

Class: Carbohydrate metabolism. Proteins placed by automatic annotation (unreviewed entries).

Member: mannonate dehydratase (EC 4.2.1.8). Genes: CCNA_00566 (A0A0H3C643), CCNA_02903 (A0A0H3CA96)
  D-mannonate = 2-dehydro-3-deoxy-D-gluconate + H2O [RHEA:20097]
